A KEGG organism pathway
Organism: Rugosibacter aromaticivorans (Prokaryotes > Bacteria > Betaproteobacteria > Rugosibacter)
Genes are placed on KEGG's reference pathway by orthology. The organism may not use every step.

## Reaction sequence 1
(1) Phosphoenolpyruvate + CO2 => Oxaloacetate. Orthophosphate + Oxaloacetate <=> H2O + Phosphoenolpyruvate + CO2 (R00345, EC 4.1.1.31). Catalysed by phosphoenolpyruvate carboxylase: PG1C_06125.
(2) Oxaloacetate => (S)-Malate. (S)-Malate + NAD+ <=> Oxaloacetate + NADH + H+ (R00342, EC 1.1.1.37). Catalysed by malate dehydrogenase: PG1C_04135.

## Reaction sequence 2 (genes listed for only part of it)
(1) CO2 + D-Ribulose 1,5-bisphosphate => 3-Phospho-D-glycerate. Reaction R00024. No gene is listed for this step.
(2) 3-Phospho-D-glycerate => 3-Phospho-D-glyceroyl phosphate. ATP + 3-Phospho-D-glycerate <=> ADP + 3-Phospho-D-glyceroyl phosphate (R01512, EC 2.7.2.3). Catalysed by phosphoglycerate kinase: PG1C_12280.
(3) 3-Phospho-D-glyceroyl phosphate => D-Glyceraldehyde 3-phosphate. D-Glyceraldehyde 3-phosphate + Orthophosphate + NAD+ <=> 3-Phospho-D-glyceroyl phosphate + NADH + H+ (R01061, EC 1.2.1.12). Catalysed by glyceraldehyde 3-phosphate dehydrogenase (phosphorylating): PG1C_12285.
(4) D-Glyceraldehyde 3-phosphate <=> Glycerone phosphate (R01015, EC 5.3.1.1). Catalysed by triosephosphate isomerase (TIM): PG1C_08310.
(5) D-Glyceraldehyde 3-phosphate + Glycerone phosphate => D-Fructose 1,6-bisphosphate. D-Fructose 1,6-bisphosphate <=> Glycerone phosphate + D-Glyceraldehyde 3-phosphate (R01068, EC 4.1.2.13). Catalysed by fructose-bisphosphate aldolase, class II: PG1C_12270; fructose-bisphosphate aldolase, class I: PG1C_05965.
(6) D-Fructose 1,6-bisphosphate => D-Fructose 6-phosphate. Reaction R00762. No gene is listed for this step.
(7) D-Fructose 6-phosphate + D-Glyceraldehyde 3-phosphate <=> D-Erythrose 4-phosphate + D-Xylulose 5-phosphate (R01067, EC 2.2.1.1). Catalysed by transketolase: PG1C_08950, PG1C_08955, PG1C_12290, PG1C_13860.
(8) D-Erythrose 4-phosphate + Glycerone phosphate => Sedoheptulose 1,7-bisphosphate. Sedoheptulose 1,7-bisphosphate <=> Glycerone phosphate + D-Erythrose 4-phosphate (R01829, EC 4.1.2.13). Catalysed by fructose-bisphosphate aldolase, class II: PG1C_12270; fructose-bisphosphate aldolase, class I: PG1C_05965.
(9) From the product of step 7: D-Erythrose 4-phosphate + D-Fructose 6-phosphate => Sedoheptulose 7-phosphate + D-Glyceraldehyde 3-phosphate. Sedoheptulose 7-phosphate + D-Glyceraldehyde 3-phosphate <=> D-Erythrose 4-phosphate + D-Fructose 6-phosphate (R08575, EC 2.2.1.2). Catalysed by transaldolase: PG1C_02040.
(10) From the product of step 8: Sedoheptulose 1,7-bisphosphate => Sedoheptulose 7-phosphate. Reaction R01845. No gene is listed for this step.
(11) Sedoheptulose 7-phosphate + D-Glyceraldehyde 3-phosphate <=> D-Ribose 5-phosphate + D-Xylulose 5-phosphate (R01641, EC 2.2.1.1). Catalysed by transketolase: PG1C_08950, PG1C_08955, PG1C_12290, PG1C_13860.
(12) D-Ribose 5-phosphate <=> D-Ribulose 5-phosphate (R01056, EC 5.3.1.6). Catalysed by ribose 5-phosphate isomerase A: PG1C_12340.
(13) From the product of step 11: D-Xylulose 5-phosphate => D-Ribulose 5-phosphate. D-Ribulose 5-phosphate <=> D-Xylulose 5-phosphate (R01529, EC 5.1.3.1). Catalysed by ribulose-phosphate 3-epimerase: PG1C_10355.
(14) D-Ribulose 5-phosphate => D-Ribulose 1,5-bisphosphate. Reaction R01523. No gene is listed for this step.

## Further reactions
(S)-Malate <=> Pyruvate + CO2. (S)-Malate + NADP+ <=> Pyruvate + CO2 + NADPH + H+ (R00216, EC 1.1.1.40). Catalysed by malate dehydrogenase (oxaloacetate-decarboxylating)(NADP+): PG1C_02440.

The pathway described above: Carbon fixation in photosynthetic organisms - Rugosibacter aromaticivorans
KEGG pathway rbu00710
Class: Metabolism > Energy metabolism

## Modules complete in this genome
CAM (Crassulacean acid metabolism), dark (M00168)
